CTP biosynthesis via salvage pathway in Lacrimispora celerecrescens

Class: Pyrimidine metabolism. Proteins placed by automatic annotation (unreviewed entries).

Sub-pathway: CTP from cytidine
Step 1 of 3: uridine/cytidine kinase (EC 2.7.1.48). Genes: IO98_14030 (A0A084JLE7)
  cytidine + ATP = CMP + ADP + H(+) [RHEA:24674]
  uridine + ATP = UMP + ADP + H(+) [RHEA:16825]
